Organism: Leeuwenhoekiella polynyae. Proteins placed by automatic annotation (unreviewed entries).

Other members. Genes: glgB (DSM02_3074, A0A4Q0NZ48)

Pathway: glycogen biosynthesis (glycan biosynthesis) in Leeuwenhoekiella polynyae.
